L-proline biosynthesis in Flavimaricola marinus

Class: Amino-acid biosynthesis. Proteins placed by automatic annotation (unreviewed entries).

Sub-pathway: L-glutamate 5-semialdehyde from L-glutamate
Step 1 of 2: glutamate 5-kinase (EC 2.7.2.11). Genes: proB (LOM8899_01466, A0A238LCL9)
  L-glutamate + ATP = L-glutamyl 5-phosphate + ADP [RHEA:14877]
Step 2 of 2: glutamate-5-semialdehyde dehydrogenase (EC 1.2.1.41). Genes: proA_2 (LOM8899_01467, A0A238LCP5)
  L-glutamate 5-semialdehyde + phosphate + NADP(+) = L-glutamyl 5-phosphate + NADPH + H(+) [RHEA:19541]

Sub-pathway: L-proline from L-glutamate 5-semialdehyde
Step 1 of 1: pyrroline-5-carboxylate reductase (EC 1.5.1.2). Genes: proC (LOM8899_00037, A0A238LAD3)
  L-proline + NAD(+) = (S)-1-pyrroline-5-carboxylate + NADH + 2 H(+) [RHEA:14105]
  L-proline + NADP(+) = (S)-1-pyrroline-5-carboxylate + NADPH + 2 H(+) [RHEA:14109]
